Organism: Desulfolutivibrio sulfoxidireducens DSM 107105, genome GCF_013376475.1 (Thermodesulfobacteriota); 6 of 12 orthologous groups of one pathway present.

- MenH, 2-succinyl-6-hydroxy-2,4-cyclohexadiene-1-carboxylate synthase (COG0596; EC 4.2.99.20): GD604_RS03435 (WP_176637030.1, 295 aa), GD604_RS09815 (WP_176637535.1, 280 aa), GD604_RS11190 (WP_176630723.1, 320 aa), GD604_RS15845 (WP_176632359.1, 301 aa), GD604_RS16335 (WP_176638116.1, 282 aa)
- MenE/FadK, O-succinylbenzoic acid-CoA ligase (COG0318; EC 6.2.1.26): GD604_RS05120 (WP_176637212.1, 576 aa), GD604_RS12725 (WP_176631806.1, 551 aa)
- FadM, 1,4-dihydroxy-2-naphthoyl-CoA hydrolase (COG0824; EC 3.1.2.28): GD604_RS10125 (WP_176630907.1, 143 aa)
- MqnA, Chorismate dehydratase (COG1427; EC 4.2.1.151): GD604_RS09360 (WP_176631049.1, 285 aa)
- MtnN, Futalosine hydrolase (COG0775; EC 3.2.2.26): GD604_RS14575 (WP_176637938.1, 239 aa)
- MqnD, 1,4-dihydroxy-6-naphtoate synthase (COG2107; EC 4.1.-.-): GD604_RS14570 (WP_176637937.1, 285 aa)
Not found in this genome: MenF (COG1169), MenD (COG1165), MenC (COG1441), MenB (COG0447), MenA (COG1575), Add (COG1816)

Pathway or system: Menaquinone biosynthesis.
